A KEGG organism pathway
Organism: Flavivirga eckloniae (Prokaryotes > Bacteria > Bacteroidota > Flavivirga)
Derived from the reference map by orthology, which does not show that the pathway is active here.

## Genes
- C1H87_01580: 30S ribosomal protein S1 [K02945]
- rpsB (C1H87_09645): 30S ribosomal protein S2 [K02967]
- C1H87_17210: 30S ribosomal protein S3 [K02982]
- C1H87_17305: 30S ribosomal protein S4 [K02986]
- C1H87_17265: 30S ribosomal protein S5 [K02988]
- C1H87_04605: 30S ribosomal protein S6 [K02990]
- C1H87_17165: 30S ribosomal protein S7 [K02992]
- C1H87_17250: 30S ribosomal protein S8 [K02994]
- C1H87_09640: 30S ribosomal protein S9 [K02996]
- C1H87_17175: 30S ribosomal protein S10 [K02946]
- C1H87_17300: 30S ribosomal protein S11 [K02948]
- C1H87_17160: 30S ribosomal protein S12 [K02950]
- C1H87_17295: 30S ribosomal protein S13 [K02952]
- C1H87_17245: 30S ribosomal protein S14 [K02954]
- C1H87_06945: 30S ribosomal protein S15 [K02956]
- C1H87_15060: 30S ribosomal protein S16 [K02959]
- C1H87_17225: 30S ribosomal protein S17 [K02961]
- rpsR (C1H87_04600): 30S ribosomal protein S18 [K02963]
- C1H87_17200: 30S ribosomal protein S19 [K02965]
- C1H87_20070: 30S ribosomal protein S20 [K02968]
- C1H87_05885: 30S ribosomal protein S21 [K02970]
- C1H87_09060: 30S ribosomal protein S21 [K02970]
- C1H87_05815: 50S ribosomal protein L1 [K02863]
- C1H87_17195: 50S ribosomal protein L2 [K02886]
- C1H87_17180: 50S ribosomal protein L3 [K02906]
- C1H87_17185: 50S ribosomal protein L4 [K02926]
- C1H87_17240: 50S ribosomal protein L5 [K02931]
- C1H87_17255: 50S ribosomal protein L6 [K02933]
- C1H87_05805: 50S ribosomal protein L7/L12 [K02935]
- C1H87_04595: 50S ribosomal protein L9 [K02939]
- C1H87_05810: 50S ribosomal protein L10 [K02864]
- rplK (C1H87_05820): 50S ribosomal protein L11 [K02867]
- C1H87_09635: 50S ribosomal protein L13 [K02871]
- C1H87_17230: 50S ribosomal protein L14 [K02874]
- C1H87_17275: 50S ribosomal protein L15 [K02876]
- C1H87_17215: 50S ribosomal protein L16 [K02878]
- C1H87_17315: 50S ribosomal protein L17 [K02879]
- C1H87_17260: 50S ribosomal protein L18 [K02881]
- C1H87_03670: 50S ribosomal protein L19 [K02884]
- C1H87_03765: 50S ribosomal protein L20 [K02887]
- rplU (C1H87_14470): 50S ribosomal protein L21 [K02888]
- C1H87_17205: 50S ribosomal protein L22 [K02890]
- C1H87_17190: 50S ribosomal protein L23 [K02892]
- C1H87_17235: 50S ribosomal protein L24 [K02895]
- C1H87_13815: 50S ribosomal protein L25 [K02897]
- C1H87_14475: 50S ribosomal protein L27 [K02899]
- C1H87_05540: 50S ribosomal protein L28 [K02902]
- C1H87_17220: 50S ribosomal protein L29 [K02904]
- C1H87_17270: 50S ribosomal protein L30 [K02907]
- C1H87_19630: 50S ribosomal protein L31 [K02909]
- rpmF (C1H87_12775): 50S ribosomal protein L32 [K02911]
- rpmG (C1H87_05535): 50S ribosomal protein L33 [K02913]
- C1H87_19715: 50S ribosomal protein L34 [K02914]
- C1H87_03760: 50S ribosomal protein L35 [K02916]
- C1H87_17290: 50S ribosomal protein L36 [K02919]
- C1H87_03740: 16S ribosomal RNA [K01977]
- C1H87_07780: 16S ribosomal RNA [K01977]
- C1H87_03725: 23S ribosomal RNA [K01980]
- C1H87_07765: 23S ribosomal RNA [K01980]
- rrf (C1H87_03720): 5S ribosomal RNA [K01985]
- rrf (C1H87_07760): 5S ribosomal RNA [K01985]

Name of this pathway: Ribosome - Flavivirga eckloniae
KEGG pathway fek03010
Class: Genetic Information Processing > Translation
